Organism: Marinobacter persicus. Proteins placed by automatic annotation (unreviewed entries).

Sub-pathway: L-glutamate and succinate from L-arginine
Step 2 of 5: N-succinylarginine dihydrolase (EC 3.5.3.23). Genes: astB (SAMN05216429_102289, A0A1I3R8M3)
  N(2)-succinyl-L-arginine + 2 H2O + 2 H(+) = N(2)-succinyl-L-ornithine + 2 NH4(+) + CO2 [RHEA:19533]
Step 4 of 5: succinylglutamate-semialdehyde dehydrogenase (EC 1.2.1.71). Genes: astD (SAMN05216429_102288, A0A1I3R6Z1)
  N-succinyl-L-glutamate 5-semialdehyde + NAD(+) + H2O = N-succinyl-L-glutamate + NADH + 2 H(+) [RHEA:10812]
Step 5 of 5: succinylglutamate desuccinylase (EC 3.5.1.96). Genes: astE (SAMN05216429_102290, A0A1I3R7X4)
  N-succinyl-L-glutamate + H2O = L-glutamate + succinate [RHEA:15169]

Pathway: L-arginine degradation via AST pathway (amino-acid degradation) in Marinobacter persicus.
